One subsystem of AGORA2 Ewingella americana BRK18a, a genome-scale metabolic model of Ewingella americana BRK18a, version 2.01: 22 reactions and 22 genes.

1. oxidoreductase, EC 1.14.13.-
   2-Octaprenyl-3-methyl-6-methoxy-1,4-benzoquinone + NADPH + O2 -> H2O + NADP+ + 2-Octaprenyl-3-methyl-5-hydroxy-6-methoxy-1,4-benzoquinone  (cytosol)
   Genes: A8A01_RS28805

2. 3-demethylubiquinone-9 3-o-methyltransferase, EC 2.1.1.64
   S-Adenosyl-L-methionine + 2-Octaprenyl-3-methyl-5-hydroxy-6-methoxy-1,4-benzoquinone <-> S-Adenosyl-L-homocysteine + Ubiquinone-8  (cytosol)
   Genes: A8A01_RS08430

3. Chorismate pyruvate lyase, EC 4.1.3.40
   chorismate -> 4-hydroxybenzoate + Pyruvate  (cytosol)
   Genes: A8A01_RS17380 or A8A01_RS05480

4. Hydroxybenzoate octaprenyltransferase, EC 2.5.1.39
   4-hydroxybenzoate + all-trans-Octaprenyl diphosphate -> 3-Octaprenyl-4-hydroxybenzoate + Diphosphate  (cytosol)
   Genes: A8A01_RS17375 or A8A01_RS05485

5. Octaprenyl-hydroxybenzoate decarboxylase, EC 4.1.1.-
   3-Octaprenyl-4-hydroxybenzoate + H+ -> 2-Octaprenylphenol + CO2  (cytosol)
   Genes: A8A01_RS02765 or (A8A01_RS06315 or A8A01_RS14065 or A8A01_RS08160)

6. R04987, EC 1.14.13.-
   2-Octaprenylphenol + H+ + NADPH + O2 -> 2-Octaprenyl-6-hydroxyphenol + H2O + NADP+  (cytosol)
   Genes: A8A01_RS02730

7. 2-octaprenyl-6-hydroxyphenol methylase, EC 2.1.1.222, 2.1.1.64
   2-Octaprenyl-6-hydroxyphenol + S-Adenosyl-L-methionine -> 2-Octaprenyl-6-methoxyphenol + S-Adenosyl-L-homocysteine + H+  (cytosol)
   Genes: A8A01_RS08430

8. 2-octaprenyl-6-methoxyphenol hydroxylase, EC 1.14.13.-
   2-Octaprenyl-6-methoxyphenol + O2 -> 2-Octaprenyl-6-methoxy-1,4-benzoquinone + H2O  (cytosol)
   Genes: A8A01_RS21755

9. 2-octaprenyl-6-methoxyphenol hydroxylase (anaerobic), EC 1.14.13.-
   2-Octaprenyl-6-methoxyphenol + 2 ATP + 3 H2O + NAD+ -> 2-Octaprenyl-6-methoxy-1,4-benzoquinol + 2 ADP + 3 H+ + NADH + 2 phosphate  (cytosol)

10. 2-Octaprenyl-6-methoxy-benzoquinol methylase, EC 2.1.1.201
   2-Octaprenyl-6-methoxy-1,4-benzoquinol + S-Adenosyl-L-methionine -> 2-Octaprenyl-3-methyl-6-methoxy- 1,4-benzoquinol + S-Adenosyl-L-homocysteine + H+  (cytosol)

11. 2-Octaprenyl-3-methyl-6-methoxy-1,4-benzoquinol hydroxylase (anaerobic), EC 1.14.13.-
   2-Octaprenyl-3-methyl-6-methoxy- 1,4-benzoquinol + 2 ATP + 3 H2O + NAD+ -> 2-Octaprenyl-3-methyl-5-hydroxy-6-methoxy-1,4-benzoquinol + 2 ADP + 3 H+ + NADH + 2 phosphate  (cytosol)

12. 3-Dimethylubiquinonol 3-methyltransferase, EC 2.1.1.64
   2-Octaprenyl-3-methyl-5-hydroxy-6-methoxy-1,4-benzoquinol + S-Adenosyl-L-methionine -> S-Adenosyl-L-homocysteine + H+ + Ubiquinol-8  (cytosol)

13. 2-Octaprenylphenol hydroxylase (anaerobic)
   2-Octaprenylphenol + 2 ATP + 3 H2O + NAD+ -> 2-Octaprenyl-6-hydroxyphenol + 2 ADP + 3 H+ + NADH + 2 phosphate  (cytosol)

14. isochorismate synthase, EC 5.4.99.6
   chorismate <-> Isochorismate  (cytosol)
   Genes: A8A01_RS08370 or A8A01_RS08370

15. 2-succinyl-5-enolpyruvyl-6-hydroxy-3-cyclohexene-1-carboxylic-acid synthase, EC 2.2.1.9
   2-Oxoglutarate + H+ + Isochorismate -> 2-Succinyl-5-enolpyruvyl-6-hydroxy-3-cyclohexene-1-carboxylate + CO2  (cytosol)
   Genes: A8A01_RS15240 or A8A01_RS08375

16. 2-succinyl-6-hydroxy-2,4-cyclohexadiene-1-carboxylate synthase, EC 4.2.99.20
   2-Succinyl-5-enolpyruvyl-6-hydroxy-3-cyclohexene-1-carboxylate -> 2-Succinyl-6-hydroxy-2,4-cyclohexadiene-1-carboxylate + Pyruvate  (cytosol)
   Genes: A8A01_RS08380

17. O-succinylbenzoate-CoA synthase, EC 4.2.1.-
   2-Succinyl-6-hydroxy-2,4-cyclohexadiene-1-carboxylate -> H2O + o-Succinylbenzoate  (cytosol)
   Genes: A8A01_RS10335 or A8A01_RS08390

18. o-succinylbenzoate-CoA ligase, EC 6.2.1.26
   ATP + CoA + o-Succinylbenzoate -> AMP + Diphosphate + O-Succinylbenzoyl-CoA  (cytosol)
   Genes: A8A01_RS08395 or A8A01_RS09760

19. 1,4-dihydroxy-2-naphthoyl-CoA synthase
   H+ + O-Succinylbenzoyl-CoA -> 1,4-Dihydroxy-2-naphthoyl-CoA + H2O  (cytosol)
   Genes: A8A01_RS08385 or A8A01_RS10340

20. naphthoate synthase, EC 4.1.3.36
   O-Succinylbenzoyl-CoA -> CoA + 1,4-Dihydroxy-2-naphthoate  (cytosol)
   Genes: A8A01_RS10340 or A8A01_RS08385

21. 1,4-dihydroxy-2-naphthoate octaprenyltransferase, EC 2.5.1.74
   1,4-Dihydroxy-2-naphthoate + H+ + all-trans-Octaprenyl diphosphate -> 2-Demethylmenaquinol 8 + CO2 + Diphosphate  (cytosol)

22. S-adenosylmethione:2-demthylmenaquinole methyltransferase (menaquinone 8), EC 2.1.1.163
   2-Demethylmenaquinol 8 + S-Adenosyl-L-methionine -> S-Adenosyl-L-homocysteine + H+ + Menaquinol 8  (cytosol)

Genes: A8A01_RS28805, A8A01_RS21755, A8A01_RS17380, A8A01_RS05480, A8A01_RS08385, A8A01_RS10340, A8A01_RS08430, A8A01_RS17375, A8A01_RS05485, A8A01_RS08370, A8A01_RS02730, A8A01_RS02765, A8A01_RS06315, A8A01_RS14065, A8A01_RS08160, A8A01_RS15240, A8A01_RS08375, A8A01_RS08380, A8A01_RS08395, A8A01_RS09760, A8A01_RS10335, A8A01_RS08390

Subsystem: Ubiquinone and other terpenoid-quinone biosynthesis